# Secondary metabolism > phenolics > p-coumaroyl-CoA biosynthesis > phenylalanine ammonia lyase activity > substrate adaptor of regulatory SCF ubiquitin ligase (KFB-PAL)

Organism: Daucus carota
Source: MapMan bin assignment (PLAZA 5.0)

Genes assigned to this bin (3):
- DCAR_026307
- DCAR_013676
- DCAR_017044

Identifier: 9.2.1.1.2
Parent bin: Secondary metabolism > phenolics > p-coumaroyl-CoA biosynthesis > phenylalanine ammonia lyase activity
